Organism: Aquilegia oxysepala
Source: MapMan bin assignment (PLAZA 5.0)

Genes assigned to this bin (8):
Aqoxy2G03604, Aqoxy7G00615, Aqoxy5G00286, Aqoxy6G02986, Aqoxy1G00963, Aqoxy7G00345, Aqoxy7G00874, Aqoxy6G02989

MapMan bin: RNA biosynthesis > transcriptional regulation > AHL transcription factor superfamily > clade-B transcription factor (AHL)
Identifier: 15.5.8.2
Parent bin: RNA biosynthesis > transcriptional regulation > AHL transcription factor superfamily
